Organism: Clostridium isatidis. Proteins placed by automatic annotation (unreviewed entries).

Sub-pathway: S-adenosylmethioninamine from S-adenosyl-L-methionine
Step 1 of 1: adenosylmethionine decarboxylase (EC 4.1.1.50). Genes: speD (BEN51_07200, A0A343JCL8)
  S-adenosyl-L-methionine + H(+) = S-adenosyl 3-(methylsulfanyl)propylamine + CO2 [RHEA:15981]

Pathway: S-adenosylmethioninamine biosynthesis (amine and polyamine biosynthesis) in Clostridium isatidis.
